Murein Recycling in Calderihabitans maritimus KKC1
Subsystem of EMBL GEMs Calderihabitans maritimus KKC1, a genome-scale metabolic model of Calderihabitans maritimus KKC1. It holds 5 reactions and 4 genes.
The model file names no subsystems; reactions are grouped by the subsystem or pathway that their identifiers have in BiGG, VMH, KEGG or MetaCyc, so a group may be only a fragment of its pathway.

- H2O + Three disacharide linked murein units (tetrapeptide crosslinked tetrapeptide (A2pm->D-ala) & tetrapeptide corsslinked tetrapeptide (A2pm->D-ala)) (middle of chain) -> Three disacharide linked murein units (tetrapeptide crosslinked tetrapeptide (A2pm->D-ala), one uncrosslinked tetrapaptide) (middle of chain) in the periplasm. Murein D,D-endopeptidase (murein4px4px4p) (periplasm), no gene assigned.
- Three disacharide linked murein units (tetrapeptide crosslinked tetrapeptide (A2pm->D-ala), one uncrosslinked tetrapaptide) (middle of chain) -> N-Acetyl-D-glucosamine(anhydrous)N-Acetylmuramyl-tetrapeptide + Two disacharide linked murein units, tetrapeptide corsslinked tetrapeptide (A2pm->D-ala) (middle of chain) in the periplasm. Murein lytic transglycosylase (murein4px4p4p) (periplasm), encoded by WP_088552805.1 or WP_088553761.1.
- N-Acetyl-D-glucosamine(anhydrous)N-Acetylmuramyl-tetrapeptide + H2O -> L-alanine-D-glutamate-meso-2,6-diaminoheptanedioate-D-alanine + N-Acetyl-D-glucosamine(anhydrous)N-Acetylmuramic acid in the periplasm. N-Acetyl-D-glucosamine(anhydrous)N-Acetylmuramyl-tetrapeptide amidase (periplasm), encoded by WP_088552833.1 or WP_088554756.1.
- H2O + Two disacharide linked murein units, tetrapeptide corsslinked tetrapeptide (A2pm->D-ala) (middle of chain) -> Two linked disacharide tetrapeptide murein units (uncrosslinked, middle of chain) in the periplasm. Murein D,D-endopeptidase (murein4px4p) (periplasm), no gene assigned.
- Two linked disacharide tetrapeptide murein units (uncrosslinked, middle of chain) -> 2 N-Acetyl-D-glucosamine(anhydrous)N-Acetylmuramyl-tetrapeptide in the periplasm. Murein lytic transglycosylase (murein4p4p) (periplasm), encoded by WP_088552805.1 or WP_088553761.1.

Genes: WP_088552833.1, WP_088554756.1, WP_088552805.1, WP_088553761.1